Organism: Carboxydothermus pertinax. Proteins placed by automatic annotation (unreviewed entries).

Sub-pathway: acetyl-CoA from acetate
Step 1 of 2: acetate kinase (EC 2.7.2.1). Genes: ackA (cpu_22080, A0A1L8CXQ1)
  acetate + ATP = acetyl phosphate + ADP [RHEA:11352]

Pathway: acetyl-CoA biosynthesis (metabolic intermediate biosynthesis) in Carboxydothermus pertinax.
